Glycerophospholipid metabolism - Fructobacillus americanaquae
KEGG pathway fru00564
Organism: Fructobacillus americanaquae (Prokaryotes > Bacteria > Bacilli > Fructobacillus)
Derived from the reference map by orthology, which does not show that the pathway is active here.
Class: Metabolism > Lipid metabolism

[Reactions]
  Phosphatidate => CDP-diacylglycerol. CTP + Phosphatidate <=> Diphosphate + CDP-diacylglycerol (R01799, EC 2.7.7.41). Catalysed by phosphatidate cytidylyltransferase: M3M36_06550.
  1,2-Diacyl-sn-glycerol => Phosphatidate. ATP + 1,2-Diacyl-sn-glycerol <=> ADP + Phosphatidate (R02240, EC 2.7.1.107). Catalysed by diacylglycerol kinase (ATP): M3M36_06280.
  sn-Glycerol 3-phosphate <=> Glycerone phosphate. sn-Glycerol 3-phosphate + NAD+ <=> Glycerone phosphate + NADH + H+ (R00842, EC 1.1.1.94). Catalysed by glycerol-3-phosphate dehydrogenase (NAD(P)+): M3M36_02110.
  1-Acyl-sn-glycerol 3-phosphate => Phosphatidate. Phosphatidate + CoA <=> 1-Acyl-sn-glycerol 3-phosphate + Acyl-CoA (R02241, EC 2.3.1.51). Catalysed by 1-acyl-sn-glycerol-3-phosphate acyltransferase: M3M36_00210.
  sn-Glycerol 3-phosphate <=> Glycerone phosphate. sn-Glycerol 3-phosphate + NADP+ <=> Glycerone phosphate + NADPH + H+ (R00844, EC 1.1.1.94). Catalysed by glycerol-3-phosphate dehydrogenase (NAD(P)+): M3M36_02110.
  sn-Glycerol 3-phosphate => 1-Acyl-sn-glycerol 3-phosphate. Acyl phosphate + sn-Glycerol 3-phosphate <=> 1-Acyl-sn-glycerol 3-phosphate + Orthophosphate (R12241, EC 2.3.1.275). Catalysed by acyl phosphate:glycerol-3-phosphate acyltransferase: plsY (M3M36_01270).
  CDP-diacylglycerol => Phosphatidylglycerophosphate. CDP-diacylglycerol + sn-Glycerol 3-phosphate <=> CMP + Phosphatidylglycerophosphate (R01801, EC 2.7.8.5). Catalysed by CDP-diacylglycerol---glycerol-3-phosphate 3-phosphatidyltransferase: pgsA (M3M36_02160).
  Phosphatidylglycerol => Cardiolipin. 2 Phosphatidylglycerol <=> Cardiolipin + Glycerol (R07390, EC 2.7.8.-). Catalysed by cardiolipin synthase A/B: cls (M3M36_01725).
